Thiamine metabolism - Myxococcus stipitatus
KEGG pathway msd00730
Organism: Myxococcus stipitatus (Prokaryotes > Bacteria > Myxococcota > Myxococcus)
Projected from a reference pathway through KEGG orthologs, so not all of it need apply to this organism.
Only part of this genome's gene assignments is listed here.
Class: Metabolism > Metabolism of cofactors and vitamins

[Reactions]
1-Deoxy-D-xylulose 5-phosphate + Iminoglycine + Thiocarboxy-[sulfur-carrier protein] => 2-[(2R,5Z)-2-Carboxy-4-methylthiazol-5(2H)-ylidene]ethyl phosphate. 1-Deoxy-D-xylulose 5-phosphate + Iminoglycine + Thiocarboxy-[sulfur-carrier protein] <=> 2-[(2R,5Z)-2-Carboxy-4-methylthiazol-5(2H)-ylidene]ethyl phosphate + Sulfur-carrier protein + 2 H2O (R10247, EC 2.8.1.10). Catalysed by thiazole synthase: MYSTI_04676.
Thiamin monophosphate => Thiamin diphosphate. ATP + Thiamin monophosphate <=> ADP + Thiamin diphosphate (R00617, EC 2.7.4.16). Catalysed by thiamine-monophosphate kinase: MYSTI_07307.
Thiamin monophosphate => Thiamine. Thiamin monophosphate + H2O <=> Thiamine + Orthophosphate (R02135, EC 3.1.3.100). Catalysed by ribosome biogenesis GTPase / thiamine phosphate phosphatase: MYSTI_02621.
Thiamin diphosphate => Thiamin monophosphate. Thiamin diphosphate + H2O <=> Thiamin monophosphate + Orthophosphate (R00615, EC 3.6.1.-). Catalysed by ribosome biogenesis GTPase / thiamine phosphate phosphatase: MYSTI_02621.
